L-cysteine biosynthesis in Hyphomonas jannaschiana VP2

Class: Amino-acid biosynthesis. Proteins placed by automatic annotation (unreviewed entries).

Sub-pathway: L-cysteine from L-serine
Step 1 of 2: serine O-acetyltransferase (EC 2.3.1.30). Genes: HJA_04231 (A0A059FIH2)
  L-serine + acetyl-CoA = O-acetyl-L-serine + CoA [RHEA:24560]
